Phosphonate and phosphinate metabolism - Bradyrhizobium icense
KEGG pathway bic00440
Organism: Bradyrhizobium icense (Prokaryotes > Bacteria > Alphaproteobacteria > Bradyrhizobium)
Derived from the reference map by orthology, which does not show that the pathway is active here.
Class: Metabolism > Metabolism of other amino acids

Reactions
Phosphoenolpyruvate <=> 3-Phosphonopyruvate (R00661, EC 5.4.2.9). Catalysed by phosphoenolpyruvate phosphomutase: LMTR13_25005, LMTR13_25105.
Methylphosphonate => alpha-D-Ribose 1-methylphosphonate 5-triphosphate. ATP + Methylphosphonate <=> alpha-D-Ribose 1-methylphosphonate 5-triphosphate + Adenine (R10185, EC 2.7.8.37). Catalysed by alpha-D-ribose 1-methylphosphonate 5-triphosphate synthase subunit PhnL: LMTR13_13525; alpha-D-ribose 1-methylphosphonate 5-triphosphate synthase subunit PhnI: LMTR13_13510; alpha-D-ribose 1-methylphosphonate 5-triphosphate synthase subunit PhnH: LMTR13_13505; alpha-D-ribose 1-methylphosphonate 5-triphosphate synthase subunit PhnG: LMTR13_13500.
alpha-D-Ribose 1-methylphosphonate 5-triphosphate => alpha-D-Ribose 1-methylphosphonate 5-phosphate. alpha-D-Ribose 1-methylphosphonate 5-triphosphate + H2O <=> alpha-D-Ribose 1-methylphosphonate 5-phosphate + Diphosphate (R10186, EC 3.6.1.63). Catalysed by alpha-D-ribose 1-methylphosphonate 5-triphosphate diphosphatase: LMTR13_13465, LMTR13_13530.
alpha-D-Ribose 1-methylphosphonate 5-phosphate => Methane + alpha-D-Ribose 1,2-cyclic phosphate 5-phosphate. alpha-D-Ribose 1-methylphosphonate 5-phosphate + S-Adenosyl-L-methionine + Reduced acceptor <=> alpha-D-Ribose 1,2-cyclic phosphate 5-phosphate + Methane + L-Methionine + 5'-Deoxyadenosine + Acceptor (R10204, EC 4.7.1.1). Catalysed by alpha-D-ribose 1-methylphosphonate 5-phosphate C-P lyase: LMTR13_13515.
alpha-D-Ribose 1,2-cyclic phosphate 5-phosphate => D-Ribose 1,5-bisphosphate. alpha-D-Ribose 1,2-cyclic phosphate 5-phosphate + H2O <=> D-Ribose 1,5-bisphosphate (R10205, EC 3.1.4.55). Catalysed by phosphoribosyl 1,2-cyclic phosphate phosphodiesterase: LMTR13_20330.
